Protein biosynthesis > translation elongation > eEF2 mRNA-translocation factor activity > regulatory eEF2 diphthamide-modification > diphthamide synthetase (DPH6)
Marchantia polymorpha, MapMan bin assignment (MapMan store resource 538)

Identifier: 17.4.2.2.6
Parent bin: Protein biosynthesis > translation elongation > eEF2 mRNA-translocation factor activity > regulatory eEF2 diphthamide-modification

Genes assigned to this bin (1):
- mapoly0027s0145
